EMBL GEMs Gillisia limnaea DSM 15749: Glutamate metabolism
Organism: Gillisia limnaea DSM 15749
7 reactions and 9 genes.
The model file names no subsystems; reactions are grouped by the subsystem or pathway that their identifiers have in BiGG, VMH, KEGG or MetaCyc, so a group may be only a fragment of its pathway.

reaction | equation | compartment | EC | gene rule | PMID
GLUNpp: Glutaminase | L-Glutamine + H2O -> L-Glutamate + Ammonium | periplasm | 6.3.5.5 | WP_006989365.1 | -
GLNS: Glutamine synthetase | ATP + L-Glutamate + Ammonium -> ADP + L-Glutamine + H+ + Phosphate | cytosol | 6.3.1.2 | WP_006989876.1 | -
GLUN: Glutaminase | L-Glutamine + H2O -> L-Glutamate + Ammonium | cytosol | 6.3.5.5 | WP_006989696.1 | -
GLUDC: Glutamate Decarboxylase | L-Glutamate + H+ -> 4-Aminobutanoate + CO2 | cytosol | 4.1.1.15 | WP_006988749.1 | -
GLUDxi: Glutamate dehydrogenase  NAD | L-Glutamate + H2O + NAD+ -> 2-Oxoglutarate + H+ + NADH + Ammonium | cytosol | 1.4.1.4 | WP_006988603.1 or WP_006989144.1 | -
GLUDy: Glutamate dehydrogenase (NADP) | L-Glutamate + H2O + NADP+ <-> 2-Oxoglutarate + H+ + NADPH + Ammonium | cytosol | 1.4.1.4 | WP_006989128.1 or WP_006989144.1 | -
GLUSy: Glutamate synthase (NADPH) | 2-Oxoglutarate + L-Glutamine + H+ + NADPH -> 2 L-Glutamate + NADP+ | cytosol | 1.4.1.13 | WP_006988607.1 and WP_006988608.1 | -

Genes: WP_006989876.1, WP_006988749.1, WP_006988603.1, WP_006989144.1, WP_006989128.1, WP_006989696.1, WP_006989365.1, WP_006988607.1, WP_006988608.1